Gut microbiome atlas model msp_0606: Butanoate metabolism
Organism: unclassified Ruminococcus (metagenomic species pangenome msp_0606)
6 reactions.
The model file names no subsystems; reactions are grouped by the subsystem or pathway that their identifiers have in BiGG, VMH, KEGG or MetaCyc, so a group may be only a fragment of its pathway.

- NAD + CoA + Butanal => NADH + H+ + Butyryl-CoA in the cytosol. butyraldehyde:NAD+ oxidoreductase (CoA-acetylating) (EC 1.2.1.10, 1.2.1.57), no gene assigned.
- Phosphate + H+ + Butyryl-CoA <=> CoA + Butanoylphosphate in the cytosol. Butanoyl-CoA:orthophosphate butanoyltransferase (EC 2.3.1.19), no gene assigned.
- NADH + H+ + 4-Oxobutanoate => NAD + 4-Hydroxybutanoate in the cytosol. 4-Hydroxybutanoate:NAD+ oxidoreductase (EC 1.1.1.61), no gene assigned.
- Acetyl-CoA + 4-Hydroxybutanoate <=> Acetate + 4-Hydroxybutyryl-CoA in the cytosol. acetyl-CoA: 4-hydroxybutanoate CoA transferase (EC 2.8.3.-), no gene assigned.
- 4-Hydroxybutyryl-CoA <=> H2O + 3-Butenoyl-CoA in the cytosol. 4-hydroxybutyryl-CoA dehydratase (EC 4.2.1.120), no gene assigned.
- 3-Butenoyl-CoA <=> Crotonyl-CoA in the cytosol. Vinylacetyl-CoA delta3-delta2-isomerase (EC 5.3.3.3), no gene assigned.